Organism: Zooshikella ganghwensis. Proteins placed by automatic annotation (unreviewed entries).

Sub-pathway: chorismate from D-erythrose 4-phosphate and phosphoenolpyruvate
Step 1 of 7: 3-deoxy-7-phosphoheptulonate synthase (EC 2.5.1.54). Genes: B9G39_12125 (A0A4P9VLF3)
  D-erythrose 4-phosphate + phosphoenolpyruvate + H2O = 7-phospho-2-dehydro-3-deoxy-D-arabino-heptonate + phosphate [RHEA:14717]
Step 2 of 7: 3-dehydroquinate synthase (EC 4.2.3.4). Genes: aroB (B9G39_01295, A0A4P9VI43)
  7-phospho-2-dehydro-3-deoxy-D-arabino-heptonate = 3-dehydroquinate + phosphate [RHEA:21968]
Step 3 of 7: 3-dehydroquinate dehydratase (EC 4.2.1.10). Genes: aroQ (B9G39_03205, A0A4V1IN53)
  3-dehydroquinate = 3-dehydroshikimate + H2O [RHEA:21096]
Step 4 of 7: shikimate dehydrogenase (NADP(+)) (EC 1.1.1.25). Genes: aroE (B9G39_24630, A0A4V1IP88)
  shikimate + NADP(+) = 3-dehydroshikimate + NADPH + H(+) [RHEA:17737]
Step 5 of 7: shikimate kinase (EC 2.7.1.71). Genes: aroK (B9G39_24075, A0A4P9VU79)
  shikimate + ATP = 3-phosphoshikimate + ADP + H(+) [RHEA:13121]
Step 6 of 7: 3-phosphoshikimate 1-carboxyvinyltransferase (EC 2.5.1.19). Genes: aroA (B9G39_06630, A0A4P9VXL8)
  3-phosphoshikimate + phosphoenolpyruvate = 5-O-(1-carboxyvinyl)-3-phosphoshikimate + phosphate [RHEA:21256]
Step 7 of 7: chorismate synthase (EC 4.2.3.5). Genes: aroC (B9G39_13835, A0A4V1INP3)
  5-O-(1-carboxyvinyl)-3-phosphoshikimate = chorismate + phosphate [RHEA:21020]

Pathway: chorismate biosynthesis (metabolic intermediate biosynthesis) in Zooshikella ganghwensis.
